Isopentenyl diphosphate biosynthesis via DXP pathway in Thermomonas aquatica

Class: Isoprenoid biosynthesis. Proteins placed by automatic annotation (unreviewed entries).

Sub-pathway: isopentenyl diphosphate from 1-deoxy-D-xylulose 5-phosphate
Step 1 of 6: 1-deoxy-D-xylulose-5-phosphate reductoisomerase (EC 1.1.1.267). Genes: dxr (FHQ07_13025, A0A5B7ZSK9)
  2-C-methyl-D-erythritol 4-phosphate + NADP(+) = 1-deoxy-D-xylulose 5-phosphate + NADPH + H(+) [RHEA:13717]
Step 2 of 6: 2-C-methyl-D-erythritol 4-phosphate cytidylyltransferase (EC 2.7.7.60). Genes: ispD (FHQ07_04175, A0A5B7ZQ11)
  2-C-methyl-D-erythritol 4-phosphate + CTP + H(+) = 4-CDP-2-C-methyl-D-erythritol + diphosphate [RHEA:13429]
Step 3 of 6: 4-(cytidine 5'-diphospho)-2-C-methyl-D-erythritol kinase (EC 2.7.1.148). Genes: ispE (FHQ07_04975, A0A5B7ZQ80)
  4-CDP-2-C-methyl-D-erythritol + ATP = 4-CDP-2-C-methyl-D-erythritol 2-phosphate + ADP + H(+) [RHEA:18437]
Step 4 of 6: 2-C-methyl-D-erythritol 2,4-cyclodiphosphate synthase (EC 4.6.1.12). Genes: ispF (FHQ07_04170, A0A5B7ZPL3)
  4-CDP-2-C-methyl-D-erythritol 2-phosphate = 2-C-methyl-D-erythritol 2,4-cyclic diphosphate + CMP [RHEA:23864]
Step 5 of 6: (E)-4-hydroxy-3-methylbut-2-enyl-diphosphate synthase (flavodoxin) (EC 1.17.7.3). Genes: ispG (FHQ07_02935, A0A5B7ZMI3)
  (2E)-4-hydroxy-3-methylbut-2-enyl diphosphate + oxidized [flavodoxin] + H2O + 2 H(+) = 2-C-methyl-D-erythritol 2,4-cyclic diphosphate + reduced [flavodoxin] [RHEA:43604]
Step 6 of 6: 4-hydroxy-3-methylbut-2-enyl diphosphate reductase (EC 1.17.7.4). Genes: ispH (FHQ07_13495, A0A5B7ZTY9)
  isopentenyl diphosphate + 2 oxidized [2Fe-2S]-[ferredoxin] + H2O = (2E)-4-hydroxy-3-methylbut-2-enyl diphosphate + 2 reduced [2Fe-2S]-[ferredoxin] + 2 H(+) [RHEA:24488]
  dimethylallyl diphosphate + 2 oxidized [2Fe-2S]-[ferredoxin] + H2O = (2E)-4-hydroxy-3-methylbut-2-enyl diphosphate + 2 reduced [2Fe-2S]-[ferredoxin] + 2 H(+) [RHEA:24825]
